Organism: Brevibacillus fortis. Proteins placed by automatic annotation (unreviewed entries).

Sub-pathway: AMP from ADP
Step 1 of 1: adenylate kinase (EC 2.7.4.3). Genes: adk (C7R93_24555, A0A2P7UNB1)
  AMP + ATP = 2 ADP [RHEA:12973]

Sub-pathway: AMP from adenine
Step 1 of 1: adenine phosphoribosyltransferase (EC 2.4.2.7). Genes: apt (C7R93_13650, A0A2P7V773)
  AMP + diphosphate = 5-phospho-alpha-D-ribose 1-diphosphate + adenine [RHEA:16609]

Pathway: AMP biosynthesis via salvage pathway (purine metabolism) in Brevibacillus fortis.
